Citrulline-nitric oxide cycle

Organism: Quercus lobata
Source: Plant Reactome R-QLO-5633340; GO: nitric oxide biosynthetic process (GO:0006809)

Inferred computationally, by protein orthology, from the curated rice pathway; names of forms and residue numbers follow that pathway's proteins.

Part of: Amino acid metabolism

Steps (the source gives no order; links and order are inferred where one step's product is used by another):

1. L-arginine+NADPH+H++oxygen->L-citrulline+nitric oxide+NADP++H2O
Inputs: L-Arg + NADPH + H+ + O2
Outputs: L-Cit + NO + NADP+ + H2O
Location: plastid stroma
Catalyst: QL09p005687, nitric-oxide synthase activity (EC 1.14.13.39)
Where:
  L-Arg = L-argininium(1+)
  L-Cit = L-citrulline zwitterion
  NO = nitric oxide
Leads to: step 2

2. Conversion of L-citrulline to L-argininosuccinate
Inputs: L-Asp + L-Cit + ATP
Outputs: N-(L-Arginino)succinate + PPi + adenosine 5'-monophosphate
Location: plastid stroma
Catalyst: Homologues of argininosuccinate synthase, argininosuccinate synthase activity (EC 6.3.4.5)
Where:
  L-Asp = L-aspartate(1-)
  N-(L-Arginino)succinate = (N(omega)-L-arginino)succinate(1-)
  Homologues of argininosuccinate synthase = any of LOC115964040, LOC115964039

Participating genes (3): LOC115964039, LOC115964040, QL09p005687